Glycine, serine, alanine, and threonine metabolism in Aequorivita sublithincola DSM 14238
Subsystem of EMBL GEMs Aequorivita sublithincola DSM 14238, a genome-scale metabolic model of Aequorivita sublithincola DSM 14238. It holds 3 reactions and 2 genes.
The model file names no subsystems; reactions are grouped by the subsystem or pathway that their identifiers have in BiGG, VMH, KEGG or MetaCyc, so a group may be only a fragment of its pathway.

1. Glycine C acetyltransferase  irreversible, EC 2.3.1.37
   L-2-Amino-3-oxobutanoate + CoA -> Acetyl-CoA + Glycine  (cytosol)
   Genes: WP_014781826.1

2. L-allo-Threonine Aldolase, EC 4.1.2.5
   L-Allo-threonine -> Acetaldehyde + Glycine  (cytosol)
   Genes: WP_014783166.1

3. Threonine aldolase, EC 4.1.2.5
   L-Threonine -> Acetaldehyde + Glycine  (cytosol)
   Genes: WP_014783166.1

Genes: WP_014781826.1, WP_014783166.1